# Aminoacyl-tRNA biosynthesis - Sphingomonas paludis CJ99
KEGG pathway spaf00970
Organism: Sphingomonas paludis CJ99 (Prokaryotes > Bacteria > Alphaproteobacteria > Sphingomonadales)
Projected from a reference pathway through KEGG orthologs, so not all of it need apply to this organism.
Only part of this genome's gene assignments is listed here.
Class: Genetic Information Processing > Translation

[Reactions]
- L-Asparaginyl-tRNA(Asn) => L-Aspartyl-tRNA(Asn). L-Asparaginyl-tRNA(Asn) + L-Glutamate + Orthophosphate + ADP <=> L-Aspartyl-tRNA(Asn) + L-Glutamine + ATP + H2O (R04212, EC 6.3.5.6). Catalysed by aspartyl-tRNA(Asn)/glutamyl-tRNA(Gln) amidotransferase subunit B: gatB (ACPVPU_05015).
- Glutaminyl-tRNA => L-Glutamyl-tRNA(Gln). Glutaminyl-tRNA + L-Glutamate + Orthophosphate + ADP <=> L-Glutamyl-tRNA(Gln) + L-Glutamine + ATP + H2O (R03905, EC 6.3.5.7). Catalysed by aspartyl-tRNA(Asn)/glutamyl-tRNA(Gln) amidotransferase subunit B: gatB.
